A KEGG organism pathway
Organism: Chlorobaculum tepidum (Prokaryotes > Bacteria > Chlorobiota > Chlorobaculum)
Genes are placed on KEGG's reference pathway by orthology. The organism may not use every step.

Reaction sequence 1 (genes listed for only part of it)
1) Acetyl-CoA + Oxaloacetate <=> Citrate. Citrate + CoA <=> Acetyl-CoA + H2O + Oxaloacetate (R00351, EC 2.3.3.1). Catalysed by citrate synthase: gltA (CT1834).
2) Citrate <=> Isocitrate. Citrate <=> cis-Aconitate + H2O (R01325, EC 4.2.1.3). Catalysed by aconitate hydratase 2 / 2-methylisocitrate dehydratase: acn (CT0543). Then: Isocitrate <=> cis-Aconitate + H2O (R01900, EC 4.2.1.3). Catalysed by aconitate hydratase 2 / 2-methylisocitrate dehydratase: acn. Alternatively: Citrate <=> Isocitrate (R01324, EC 4.2.1.3). Catalysed by aconitate hydratase 2 / 2-methylisocitrate dehydratase: acn.
3) Isocitrate => 2-Oxoglutarate. Isocitrate + NADP+ <=> Oxalosuccinate + NADPH + H+ (R01899, EC 1.1.1.42). Catalysed by isocitrate dehydrogenase: icd (CT0351). Then: Oxalosuccinate <=> 2-Oxoglutarate + CO2 (R00268, EC 1.1.1.42). Catalysed by isocitrate dehydrogenase: icd. Alternatively: Isocitrate + NADP+ <=> 2-Oxoglutarate + CO2 + NADPH + H+ (R00267, EC 1.1.1.42). Catalysed by isocitrate dehydrogenase: icd.
4) 2-Oxoglutarate + Enzyme N6-(lipoyl)lysine => [Dihydrolipoyllysine-residue succinyltransferase] S-succinyldihydrolipoyllysine. Reaction R00621 then R03316 or R01700. No gene is listed for this step.
5) [Dihydrolipoyllysine-residue succinyltransferase] S-succinyldihydrolipoyllysine <=> Succinyl-CoA + Enzyme N6-(dihydrolipoyl)lysine. Reaction R02570. No gene is listed for this step.
6) Enzyme N6-(dihydrolipoyl)lysine <=> Enzyme N6-(lipoyl)lysine. Enzyme N6-(dihydrolipoyl)lysine + NAD+ <=> Enzyme N6-(lipoyl)lysine + NADH + H+ (R07618, EC 1.8.1.4). Catalysed by dihydrolipoyl dehydrogenase: lpd-1 (CT1298).
  Alternative to steps 4-5: 2-Oxoglutarate <=> Succinyl-CoA. 2 Reduced ferredoxin + Succinyl-CoA + CO2 + 2 H+ <=> 2 Oxidized ferredoxin + 2-Oxoglutarate + CoA (R01197, EC 1.2.7.11, 1.2.7.3). Catalysed by 2-oxoglutarate/2-oxoacid ferredoxin oxidoreductase subunit alpha: CT0163; 2-oxoglutarate/2-oxoacid ferredoxin oxidoreductase subunit beta: CT0162.
7) Succinyl-CoA <=> Succinate. ATP + Succinate + CoA <=> ADP + Orthophosphate + Succinyl-CoA (R00405, EC 6.2.1.5). Catalysed by succinyl-CoA synthetase alpha subunit: sucD (CT0269); succinyl-CoA synthetase beta subunit: sucC (CT0380).
8) Succinate <=> Fumarate. Quinone + Succinate <=> Hydroquinone + Fumarate (R02164, EC 1.3.5.1). Catalysed by succinate dehydrogenase flavoprotein subunit: sdhA (CT2267), CT2042; succinate dehydrogenase iron-sulfur subunit: sdhB (CT2266), CT2041; succinate dehydrogenase cytochrome b subunit: CT2268, CT2040.
9) Fumarate <=> (S)-Malate. (S)-Malate <=> Fumarate + H2O (R01082, EC 4.2.1.2). Catalysed by fumarate hydratase, class I: fumA (CT0833).
10) (S)-Malate <=> Oxaloacetate. (S)-Malate + NAD+ <=> Oxaloacetate + NADH + H+ (R00342, EC 1.1.1.37). Catalysed by malate dehydrogenase: mdh (CT1507).

Further reactions
  Pyruvate <=> Acetyl-CoA. 2 Reduced ferredoxin + Acetyl-CoA + CO2 + 2 H+ <=> 2 Oxidized ferredoxin + Pyruvate + CoA (R01196, EC 1.2.7.1, 1.2.7.11). Catalysed by 2-oxoglutarate/2-oxoacid ferredoxin oxidoreductase subunit alpha: CT0163; 2-oxoglutarate/2-oxoacid ferredoxin oxidoreductase subunit beta: CT0162; pyruvate-ferredoxin/flavodoxin oxidoreductase: nifJ (CT1628).
  Acetyl-CoA + Oxaloacetate <=> Citrate. ATP + Citrate + CoA <=> ADP + Orthophosphate + Acetyl-CoA + Oxaloacetate (R00352, EC 2.3.3.8). Catalysed by ATP-citrate lyase alpha-subunit: CT1088; ATP-citrate lyase beta-subunit: CT1089.
  Oxaloacetate => Phosphoenolpyruvate. GTP + Oxaloacetate <=> GDP + Phosphoenolpyruvate + CO2 (R00431, EC 4.1.1.32). Catalysed by phosphoenolpyruvate carboxykinase (GTP): pckA (CT2232).
  Oxaloacetate => Phosphoenolpyruvate. ITP + Oxaloacetate <=> IDP + Phosphoenolpyruvate + CO2 (R00726, EC 4.1.1.32). Catalysed by phosphoenolpyruvate carboxykinase (GTP): pckA.
  Pyruvate => Oxaloacetate. ATP + Pyruvate + HCO3- <=> ADP + Orthophosphate + Oxaloacetate (R00344, EC 6.4.1.1). Catalysed by pyruvate carboxylase subunit B: oadA (CT0834).

The pathway described above: Citrate cycle (TCA cycle) - Chlorobaculum tepidum
KEGG pathway cte00020
Class: Metabolism > Carbohydrate metabolism

Modules complete in this genome
  Citrate cycle, first carbon oxidation, oxaloacetate => 2-oxoglutarate (M00010)
  Citrate cycle, second carbon oxidation, 2-oxoglutarate => oxaloacetate (M00011)
  Gluconeogenesis, oxaloacetate => fructose-6P (M00003)
  Citrate cycle (TCA cycle, Krebs cycle) (M00009)
  Pyruvate oxidation, pyruvate => acetyl-CoA (M00307)
